7-cyano-7-deazaguanine biosynthesis in Thioalkalivibrio paradoxus ARh 1

Class: Purine metabolism. Proteins placed by automatic annotation (unreviewed entries).

Member: 6-carboxytetrahydropterin synthase (EC 4.1.2.50). Genes: THITH_08025 (W0DII9), THITH_13875 (W0DPL7)
  7,8-dihydroneopterin 3'-triphosphate + H2O = 6-carboxy-5,6,7,8-tetrahydropterin + triphosphate + acetaldehyde + 2 H(+) [RHEA:27966]
Member: 7-carboxy-7-deazaguanine synthase (EC 4.3.99.3). Genes: queE (THITH_02940, W0DKJ8)
  6-carboxy-5,6,7,8-tetrahydropterin + H(+) = 7-carboxy-7-carbaguanine + NH4(+) [RHEA:27974]
Member: 7-cyano-7-deazaguanine synthase (EC 6.3.4.20). Genes: queC (THITH_02945, W0DGB8)
  7-carboxy-7-carbaguanine + NH4(+) + 2 ATP = 7-cyano-7-carbaguanine + 2 AMP + 2 diphosphate + 2 H(+) [RHEA:27982]
